Organism: Citrus clementina
Source: MapMan bin assignment (PLAZA 5.0)

Genes assigned to this bin (1):
- LOC18045431 (protein WHAT'S THIS FACTOR 1)

MapMan bin: RNA processing > organelle machinery > pre-mRNA splicing > mitochondrial RNA splicing > group-II intron splicing > splicing factor (WTF9)
Identifier: 16.11.4.2.1.7
Parent bin: RNA processing > organelle machinery > pre-mRNA splicing > mitochondrial RNA splicing > group-II intron splicing
